# Trav12-3
Organism: Rattus norvegicus (translated from human by orthology)
Identifier: A0A8I5ZZI2

Regulation collected from pathway and interaction resources:
Foxp3 regulates transcription of Trav12-3 [HTRIdb; PMID 20554955]